Ubiquitin mediated proteolysis - Labrus mixtus (cuckoo wrasse)
KEGG pathway lmix04120
Organism: Labrus mixtus (cuckoo wrasse) (Eukaryotes > Animals > Fishes > other Teleostei)
Projected from a reference pathway through KEGG orthologs, so not all of it need apply to this organism.
Class: Genetic Information Processing > Folding, sorting and degradation

## Genes
* cdc34a (132963369): (RefSeq) cell division cycle 34 homolog (S. cerevisiae) a [K02207; EC 2.3.2.23]
* ube2r2 (132977564): (RefSeq) ubiquitin-conjugating enzyme E2 R2 isoform X1 [K02207; EC 2.3.2.23]
* cdc34b (132979015): (RefSeq) cell division cycle 34 homolog (S. cerevisiae) b [K02207; EC 2.3.2.23]
* uba52 (132967167): ubiquitin-large subunit ribosomal protein L40e [K02927]
* rps27a (132975695): (RefSeq) ubiquitin-40S ribosomal protein S27a [K02977]
* skp1 (132988171): S-phase kinase-associated protein 1 [K03094]
* traf6 (132993650): (RefSeq) TNF receptor-associated factor 6 isoform X1 [K03175; EC 2.3.2.27]
* uba7 (132978018): (RefSeq) ubiquitin-like modifier-activating enzyme 1 [K03178; EC 6.2.1.45]
* uba1 (132989227): (RefSeq) ubiquitin-like modifier-activating enzyme 1 isoform X1 [K03178; EC 6.2.1.45]
* 132993997: cullin 1 [K03347]
* anapc1 (132975556): anaphase-promoting complex subunit 1 [K03348]
* anapc2 (132954063): anaphase-promoting complex subunit 2 [K03349]
* cdc27 (132953941): anaphase-promoting complex subunit 3 [K03350]
* anapc4 (132956121): anaphase-promoting complex subunit 4 [K03351]
* anapc5 (132973886): anaphase-promoting complex subunit 5 [K03352]
* cdc16 (132986652): anaphase-promoting complex subunit 6 [K03353]
* anapc7 (132973674): anaphase-promoting complex subunit 7 [K03354]
* cdc23 (132987825): anaphase-promoting complex subunit 8 [K03355]
* anapc10 (132958694): anaphase-promoting complex subunit 10 [K03357]
* anapc11 (132981566): anaphase-promoting complex subunit 11 [K03358]
* cdc26 (132992052): anaphase-promoting complex subunit 12 [K03359]
* fbxw11a (132982006): F-box and WD-40 domain protein 1/11 [K03362]
* 132986887: cell division cycle 20, cofactor of APC complex [K03363]
* fzr1b (132978904): cell division cycle 20-like protein 1, cofactor of APC complex [K03364]
* 132979035: cell division cycle 20-like protein 1, cofactor of APC complex [K03364]
* rbx1 (132995671): (RefSeq) E3 ubiquitin-protein ligase RBX1 [K03868; EC 2.3.2.32]
* 132979089: cullin 3 [K03869]
* cul3b (132980288): cullin 3 [K03869]
* cul2 (132994125): cullin 2 [K03870]
* vhl (132977745): von Hippel-Lindau disease tumor supressor [K03871]
* eloca (132994228): elongin-C [K03872]
* elob (132953917): elongin-B [K03873]
* 132955893: elongin-B [K03873]
* skp2 (132992363): F-box and leucine-rich repeat protein 1 (S-phase kinase-associated protein 2) [K03875]
* siah1 (132973452): (RefSeq) E3 ubiquitin-protein ligase Siah1 isoform X1 [K04506; EC 2.3.2.27]
* ube2l3b (132973868): (RefSeq) ubiquitin-conjugating enzyme E2 L3b [K04552; EC 2.3.2.23]
* 132991828: ubiquitin-conjugating enzyme E2 L3-like [K04552; EC 2.3.2.23]
* ube2j2 (132977478): (RefSeq) ubiquitin-conjugating enzyme E2 J2 [K04554; EC 2.3.2.23]
* ube2g2 (132987195): (RefSeq) ubiquitin-conjugating enzyme E2 G2 [K04555; EC 2.3.2.23]
* prkn (132975964): (RefSeq) E3 ubiquitin-protein ligase parkin [K04556; EC 2.3.2.31]
* ube2ka (132982015): (RefSeq) ubiquitin-conjugating enzyme E2Ka (UBC1 homolog, yeast) [K04649; EC 2.3.2.23]
* ube2kb (132995444): (RefSeq) ubiquitin-conjugating enzyme E2Kb (UBC1 homolog, yeast) [K04649; EC 2.3.2.23]
* smurf1 (132954385): (RefSeq) E3 ubiquitin-protein ligase SMURF1 isoform X1 [K04678; EC 2.3.2.26]
* 132954474: E3 ubiquitin-protein ligase SMURF2-like [K04678; EC 2.3.2.26]
* 132994210: E3 ubiquitin-protein ligase SMURF2 [K04678; EC 2.3.2.26]
* socs1a (132954179): suppressor of cytokine signaling 1 [K04694]
* 132988368: suppressor of cytokine signaling 1 [K04694]
* socs3a (132953952): suppressor of cytokine signaling 3 [K04696]
* socs3b (132955848): suppressor of cytokine signaling 3 [K04696]
* 132960091: E3 SUMO-protein ligase PIAS1 [K04706; EC 2.3.2.-]
* pias1b (132972550): E3 SUMO-protein ligase PIAS1 [K04706; EC 2.3.2.-]
* cbl (132980462): (RefSeq) E3 ubiquitin-protein ligase CBL [K04707; EC 2.3.2.27]
* 132988822: E3 ubiquitin-protein ligase CBL-like isoform X1 [K04707; EC 2.3.2.27]
* xiap (132982440): (RefSeq) E3 ubiquitin-protein ligase XIAP [K04725; EC 2.3.2.27]
* wwp2 (132973096): (RefSeq) NEDD4-like E3 ubiquitin-protein ligase WWP2 isoform X1 [K05630; EC 2.3.2.26]
* itcha (132978198): (RefSeq) itchy E3 ubiquitin protein ligase a [K05632; EC 2.3.2.26]
* itchb (132990423): (RefSeq) itchy E3 ubiquitin protein ligase b [K05632; EC 2.3.2.26]
* 132994486: NEDD4-like E3 ubiquitin-protein ligase WWP1 isoform X1 [K05633; EC 2.3.2.26]
* mdm2 (132956583): (RefSeq) E3 ubiquitin-protein ligase Mdm2 [K06643; EC 2.3.2.27]
* ube2c (132977187): (RefSeq) ubiquitin-conjugating enzyme E2 C [K06688; EC 2.3.2.23]
* ube2d1b (132955956): (RefSeq) ubiquitin-conjugating enzyme E2 D1b [K06689; EC 2.3.2.23]
* ube2d4 (132974035): (RefSeq) ubiquitin-conjugating enzyme E2 D4 [K06689; EC 2.3.2.23]
* 132975461: ubiquitin-conjugating enzyme E2 D4-like [K06689; EC 2.3.2.23]
* 132982250: ubiquitin-conjugating enzyme E2 D3-like isoform X1 [K06689; EC 2.3.2.23]
* ube2d2 (132982378): (RefSeq) ubiquitin-conjugating enzyme E2 D2 [K06689; EC 2.3.2.23]
* 132992819: ubiquitin-conjugating enzyme E2 D2-like isoform X1 [K06689; EC 2.3.2.23]
* 132974074: Rho-related BTB domain-containing protein 1/2 [K07868]
* rhobtb4 (132974109): Rho-related BTB domain-containing protein 1/2 [K07868]
* 132959470: E3 ubiquitin-protein ligase Midline-1-like isoform X1 [K08285; EC 2.3.2.27]
* mid1 (132987480): (RefSeq) E3 ubiquitin-protein ligase Midline-1 isoform X1 [K08285; EC 2.3.2.27]
* ubb (132988673): (RefSeq) polyubiquitin-B isoform X1 [K08770]
* 132992081: polyubiquitin-B-like [K08770]
* 132953991: E3 ubiquitin-protein ligase CHIP-like [K09561; EC 2.3.2.27]
* stub1 (132955439): (RefSeq) E3 ubiquitin-protein ligase CHIP [K09561; EC 2.3.2.27]
* fbxo2 (132977077): F-box protein 2 [K10099]
* ddb2 (132972568): DNA damage-binding protein 2 [K10140]
* cop1 (132978654): (RefSeq) E3 ubiquitin-protein ligase COP1 [K10143; EC 2.3.2.27]
* rchy1 (132973708): (RefSeq) RING finger and CHY zinc finger domain-containing protein 1 isoform X1 [K10144; EC 2.3.2.27]
* 132958684: F-box and WD-40 domain protein 7 [K10260]
* fbxw7 (132989327): F-box and WD-40 domain protein 7 [K10260]
* fbxw8 (132974375): F-box and WD-40 domain protein 8 [K10264]
* si:rp71-68n21.9 (132986867): kelch-like protein 9/13 [K10447]
* klhl13 (132987801): kelch-like protein 9/13 [K10447]
* keap1b (132991674): kelch-like protein 19 [K10456]
* keap1a (132992979): kelch-like protein 19 [K10456]
* ercc8 (132974614): DNA excision repair protein ERCC-8 [K10570]
* det1 (132973058): de-etiolated-1 [K10571]
* ube2a (132982167): (RefSeq) ubiquitin-conjugating enzyme E2 A [K10573; EC 2.3.2.23]
* ube2al (132986779): (RefSeq) ubiquitin conjugating enzyme E2 A, like [K10573; EC 2.3.2.23]
* ube2b (132988173): (RefSeq) ubiquitin-conjugating enzyme E2 B [K10574; EC 2.3.2.23]
* 132973677: ubiquitin-conjugating enzyme E2 G1-like [K10575; EC 2.3.2.23]
* ube2g1a (132988462): (RefSeq) ubiquitin-conjugating enzyme E2 G1a [K10575; EC 2.3.2.23]
* 132991843: ubiquitin-conjugating enzyme E2 G1-like [K10575; EC 2.3.2.23]
* ube2h (132956054): (RefSeq) ubiquitin-conjugating enzyme E2 H [K10576; EC 2.3.2.23]
* 132972363: ubiquitin-conjugating enzyme E2 H-like [K10576; EC 2.3.2.23]
* 132953889: ubiquitin-conjugating enzyme E2 I [K10577]
* ube2ib (132955650): ubiquitin-conjugating enzyme E2 I [K10577]
* ube2j1 (132985328): (RefSeq) ubiquitin-conjugating enzyme E2 J1 [K10578; EC 2.3.2.23]
* ube2m (132995749): (RefSeq) NEDD8-conjugating enzyme Ubc12 [K10579; EC 2.3.2.34]
* ube2nb (132956146): (RefSeq) ubiquitin-conjugating enzyme E2Nb [K10580; EC 2.3.2.23]
* ube2na (132972303): (RefSeq) ubiquitin-conjugating enzyme E2Na [K10580; EC 2.3.2.23]
* ube2o (132993054): (RefSeq) (E3-independent) E2 ubiquitin-conjugating enzyme UBE2O [K10581; EC 2.3.2.24]
* 132972656: ubiquitin-conjugating enzyme E2 Q2-like isoform X1 [K10582; EC 2.3.2.23]
* ube2q1 (132975139): (RefSeq) ubiquitin-conjugating enzyme E2 Q1 [K10582; EC 2.3.2.23]
* ube2ql1 (132990692): (RefSeq) ubiquitin-conjugating enzyme E2Q-like protein 1 [K10582; EC 2.3.2.23]
* ube2s (132983841): (RefSeq) ubiquitin-conjugating enzyme E2 S [K10583; EC 2.3.2.23]
* ube2z (132995492): (RefSeq) ubiquitin-conjugating enzyme E2 Z [K10585; EC 2.3.2.23]
* birc6 (132975943): (RefSeq) baculoviral IAP repeat-containing protein 6 isoform X1 [K10586; EC 2.3.2.23]
* ube3a (132956801): (RefSeq) ubiquitin-protein ligase E3A isoform X1 [K10587; EC 2.3.2.26]
* 132959831: ubiquitin-protein ligase E3A-like [K10587; EC 2.3.2.26]
* ube3b (132974223): (RefSeq) ubiquitin-protein ligase E3B [K10588; EC 2.3.2.26]
* ube3c (132994033): (RefSeq) ubiquitin-protein ligase E3C [K10589; EC 2.3.2.26]
* trip12 (132980270): (RefSeq) E3 ubiquitin-protein ligase TRIP12 isoform X1 [K10590; EC 2.3.2.26]
* nedd4a (132974709): (RefSeq) E3 ubiquitin-protein ligase NEDD4-like isoform X1 [K10591; EC 2.3.2.26]
* huwe1 (132990327): (RefSeq) E3 ubiquitin-protein ligase HUWE1 isoform X1 [K10592; EC 2.3.2.26]
* ubr5 (132983438): (RefSeq) E3 ubiquitin-protein ligase UBR5 [K10593; EC 2.3.2.26]
* herc1 (132974529): (RefSeq) probable E3 ubiquitin-protein ligase HERC1 isoform X1 [K10594; EC 2.3.2.26]
* 132991941: probable E3 ubiquitin-protein ligase HERC1 [K10594; EC 2.3.2.26]
* herc2 (132956639): (RefSeq) E3 ubiquitin-protein ligase HERC2 isoform X1 [K10595; EC 2.3.2.26]
* ube4a (132980397): (RefSeq) ubiquitin conjugation factor E4 A [K10596; EC 2.3.2.27]
* ube4b (132990439): (RefSeq) ubiquitin conjugation factor E4 B isoform X1 [K10597; EC 2.3.2.27]
* ppil2 (132974304): (RefSeq) RING-type E3 ubiquitin-protein ligase PPIL2 [K10598; EC 5.2.1.8]
* prpf19 (132981850): (RefSeq) pre-mRNA-processing factor 19 [K10599; EC 2.3.2.27]
* ubox5 (132974583): (RefSeq) RING finger protein 37 isoform X1 [K10600; EC 2.3.2.27]
* syvn1 (132982313): (RefSeq) E3 ubiquitin-protein ligase synoviolin [K10601; EC 2.3.2.27]
* 132983913: E3 ubiquitin-protein ligase NHLRC1-like [K10602; EC 2.3.2.27]
* aire (132978533): (RefSeq) autoimmune regulator [K10603]
* mgrn1b (132954753): (RefSeq) E3 ubiquitin-protein ligase MGRN1b isoform X1 [K10604; EC 2.3.2.27]
* 132955294: breast cancer type 1 susceptibility protein-like isoform X1 [K10605; EC 2.3.2.27]
* fancl (132975918): (RefSeq) E3 ubiquitin-protein ligase FANCL [K10606; EC 2.3.2.27]
* trim32 (132992127): (RefSeq) E3 ubiquitin-protein ligase TRIM32 [K10607; EC 2.3.2.27]
* trim37 (132988842): (RefSeq) E3 ubiquitin-protein ligase TRIM37 isoform X1 [K10608; EC 2.3.2.27]
* cul4a (132972833): (RefSeq) cullin-4A [K10609]
* cul4b (132982157): (RefSeq) cullin-4B isoform X1 [K10609]
* ddb1 (132995652): DNA damage-binding protein 1 [K10610]
* rnf7 (132980278): RING-box protein 2 [K10611]
* 132980823: cullin 5 [K10612]
* cul5b (132988797): cullin 5 [K10612]
* herc3 (132989813): (RefSeq) probable E3 ubiquitin-protein ligase HERC3 [K10614; EC 2.3.2.26]
* herc4 (132975791): (RefSeq) probable E3 ubiquitin-protein ligase HERC4 [K10615; EC 2.3.2.26]
* sae1 (132980854): (RefSeq) SUMO-activating enzyme subunit 1 [K10684; EC 6.2.1.45]
* uba2 (132973051): (RefSeq) SUMO-activating enzyme subunit 2 [K10685; EC 6.2.1.45]
* uba3 (132977617): (RefSeq) NEDD8-activating enzyme E1 catalytic subunit isoform X1 [K10686; EC 6.2.1.64]
* 132989672: NEDD8-activating enzyme E1 catalytic subunit isoform X1 [K10686; EC 6.2.1.64]
* ube2f (132987028): (RefSeq) NEDD8-conjugating enzyme UBE2F [K10687; EC 2.3.2.34]
* ube2wb (132994056): (RefSeq) probable ubiquitin-conjugating enzyme E2 W-B [K10688; EC 2.3.2.23, 2.3.2.25]
* uba6 (132994864): (RefSeq) ubiquitin-like modifier-activating enzyme 6 [K10699; EC 6.2.1.45]
* anapc13 (132973345): anaphase-promoting complex subunit 13 [K12456]
* nedd4l (132992558): (RefSeq) E3 ubiquitin-protein ligase NEDD4-like isoform X1 [K13305; EC 2.3.2.26]
* birc2 (132987903): baculoviral IAP repeat-containing protein 2/3 [K16060]
* birc7 (132989533): baculoviral IAP repeat-containing protein 7/8 [K16061]
* pias2 (132973867): E3 SUMO-protein ligase PIAS2 [K16063; EC 2.3.2.-]
* pias4a (132961609): (RefSeq) E3 SUMO-protein ligase PIAS4-A [K16065; EC 2.3.2.27]
* 132983502: ubiquitin-conjugating enzyme E2 E1 [K20217; EC 2.3.2.23]
* ube2e2 (132983521): (RefSeq) ubiquitin-conjugating enzyme E2 E2 [K20217; EC 2.3.2.23]
* 132990574: ubiquitin-conjugating enzyme E2 E1-like isoform X1 [K20217; EC 2.3.2.23]
* 132991164: ubiquitin-conjugating enzyme E2 E2-like [K20217; EC 2.3.2.23]
* cblb (132988593): (RefSeq) E3 ubiquitin-protein ligase CBL-B-B isoform X1 [K22517; EC 2.3.2.27]
* cblc (132983772): (RefSeq) E3 ubiquitin-protein ligase CBL-C isoform X1 [K22518; EC 2.3.2.27]
* anapc15 (132980307): anaphase-promoting complex subunit 15 [K25228]
* anapc16 (132955462): anaphase-promoting complex subunit 16 [K25229]
